EMBL GEMs Desulfotomaculum alkaliphilum DSM 12257: Transport, Outer Membrane
Organism: Desulfotomaculum alkaliphilum DSM 12257
10 reactions and 1 gene.
The model file names no subsystems; reactions are grouped by the subsystem or pathway that their identifiers have in BiGG, VMH, KEGG or MetaCyc, so a group may be only a fragment of its pathway.

1. Ketogluconate transport via diffusion  extracellular to periplasm
   2-Dehydro-D-gluconate [extracellular space] <-> 2-Dehydro-D-gluconate [periplasm]

2. 3-methylbutanoic acid transport via diffusion (extracellular to periplasm)
   3-Methylbutanoic acid [extracellular space] <-> 3-Methylbutanoic acid [periplasm]
   Genes: WP_031515402.1

3. 4-Hydroxybenzoate transport (extracellular)
   4-Hydroxybenzoate [extracellular space] <-> 4-Hydroxybenzoate [periplasm]
   Genes: WP_031515402.1

4. Arsenate transporter (extracellular to periplasm)
   Arsenate [extracellular space] <-> Arsenate [periplasm]
   Genes: WP_031515402.1

5. Fe-enterobactin transport via ton system (extracellular)
   Fe-enterobactin [extracellular space] + H+ [periplasm] -> H+ [cytosol] + Fe-enterobactin [periplasm]

6. Guanine transport via diffusion (extracellular to periplasm)
   Guanine [extracellular space] <-> Guanine [periplasm]
   Genes: WP_031515402.1

7. Bicarbonate transport via diffusion (extracellular to periplasm)
   Bicarbonate [extracellular space] <-> Bicarbonate [periplasm]

8. Nitrogen exchange, diffusion (extra-organism to periplasm)
   Nitrogen [extracellular space] <-> Nitrogen [periplasm]
   Genes: WP_031515402.1

9. Protoheme transport irreversible out via diffusion (periplasm to extracellular)
   Protoheme [periplasm] -> Protoheme [extracellular space]

10. Toluene  outer membrane porin transport
   Toluene [extracellular space] <-> Toluene [periplasm]
   Genes: WP_031515402.1